NADH dehydrogenase in Microcystis aeruginosa NIES-843

Genome GCF_000010625.1 (Cyanobacteriota); 14 of 15 orthologous groups present.

- NuoB, NADH:ubiquinone oxidoreductase 20 kD subunit (chain B) or related Fe-S oxidoreductase (COG0377; EC 7.1.1.2): MAE_RS05185 (WP_002760976.1, 247 aa)
  a ubiquinone + NADH + 5 H(+)(in) = a ubiquinol + NAD(+) + 4 H(+)(out)
- NuoD, NADH:ubiquinone oxidoreductase 49 kD subunit (chain D) (COG0649; EC 7.1.1.2): MAE_RS22725 (WP_002760089.1, 394 aa)
  a ubiquinone + NADH + 5 H(+)(in) = a ubiquinol + NAD(+) + 4 H(+)(out)
- NuoK, NADH:ubiquinone oxidoreductase subunit 11 or 4L (chain K) (COG0713; EC 7.1.1.2): MAE_RS24570 (WP_197533180.1, 101 aa)
  a ubiquinone + NADH + 5 H(+)(in) = a ubiquinol + NAD(+) + 4 H(+)(out)
- NuoA, NADH:ubiquinone oxidoreductase subunit 3 (chain A) (COG0838; EC 7.1.1.2): MAE_RS05180 (WP_002739390.1, 120 aa)
  a ubiquinone + NADH + 5 H(+)(in) = a ubiquinol + NAD(+) + 4 H(+)(out)
- NuoJ, NADH:ubiquinone oxidoreductase subunit 6 (chain J) (COG0839; EC 7.1.1.2): MAE_RS24575 (WP_008203498.1, 198 aa)
  a ubiquinone + NADH + 5 H(+)(in) = a ubiquinol + NAD(+) + 4 H(+)(out)
- NuoC, NADH:ubiquinone oxidoreductase 27 kD subunit (chain C) (COG0852; EC 7.1.1.2): MAE_RS05190 (WP_002780471.1, 167 aa)
  a ubiquinone + NADH + 5 H(+)(in) = a ubiquinol + NAD(+) + 4 H(+)(out)
- NuoH, NADH:ubiquinone oxidoreductase subunit 1 (chain H) (COG1005; EC 7.1.1.2): MAE_RS24585 (WP_002775034.1, 372 aa)
  a ubiquinone + NADH + 5 H(+)(in) = a ubiquinol + NAD(+) + 4 H(+)(out)
- NuoN, NADH:ubiquinone oxidoreductase subunit 2 (chain N) (COG1007; EC 7.1.1.2): MAE_RS24330 (WP_012267874.1, 513 aa)
  a ubiquinone + NADH + 5 H(+)(in) = a ubiquinol + NAD(+) + 4 H(+)(out)
- NuoM, NADH:ubiquinone oxidoreductase subunit 4 (chain M) (COG1008; EC 7.1.1.2): MAE_RS02900 (WP_012264249.1, 527 aa), MAE_RS06670 (WP_012264893.1, 516 aa), MAE_RS18290 (WP_012266897.1, 553 aa), MAE_RS25475 (WP_012268041.1, 490 aa)
  a ubiquinone + NADH + 5 H(+)(in) = a ubiquinol + NAD(+) + 4 H(+)(out)
- NuoL, Membrane H+-translocase/NADH:ubiquinone oxidoreductase subunit 5 (chain L)/Multisubunit Na+/H+ antiporter, MnhA subunit (COG1009; EC 7.1.1.2): MAE_RS06660 (WP_012264891.1, 617 aa), MAE_RS11925 (WP_004162467.1, 632 aa), MAE_RS13990 (WP_012266168.1, 683 aa)
  a ubiquinone + NADH + 5 H(+)(in) = a ubiquinol + NAD(+) + 4 H(+)(out)
- NuoG, NADH dehydrogenase/NADH:ubiquinone oxidoreductase 75 kD subunit (chain G) (COG1034; EC 7.1.1.2): MAE_RS25300 (WP_002794250.1, 238 aa)
  a ubiquinone + NADH + 5 H(+)(in) = a ubiquinol + NAD(+) + 4 H(+)(out)
- NuoI, Formate hydrogenlyase subunit 6/NADH:ubiquinone oxidoreductase 23 kD subunit (chain I) (COG1143; EC 7.1.1.2): MAE_RS00530 (WP_041804484.1, 74 aa), MAE_RS00890 (WP_002739790.1, 134 aa), MAE_RS24580 (WP_012267911.1, 190 aa)
  a ubiquinone + NADH + 5 H(+)(in) = a ubiquinol + NAD(+) + 4 H(+)(out)
- NuoF, NADH:ubiquinone oxidoreductase, NADH-binding 51 kD subunit (chain F) (COG1894; EC 7.1.1.2): MAE_RS00480 (WP_002797504.1, 535 aa)
  a ubiquinone + NADH + 5 H(+)(in) = a ubiquinol + NAD(+) + 4 H(+)(out)
- NuoE, NADH:ubiquinone oxidoreductase 24 kD subunit (chain E) (COG1905; EC 7.1.1.2): MAE_RS00475 (WP_002762924.1, 169 aa), MAE_RS00480 (WP_002797504.1, 535 aa)
  a ubiquinone + NADH + 5 H(+)(in) = a ubiquinol + NAD(+) + 4 H(+)(out)
Not found in this genome: NDUFA12 (COG3761)
